A KEGG organism pathway
Organism: Bacillus cytotoxicus (Prokaryotes > Bacteria > Bacilli > Bacillus)
Genes are placed on KEGG's reference pathway by orthology. The organism may not use every step.

Interactions and regulation (reference wiring, genes placed by orthology)
* Bcer98_1202 [MMAB] activates Cob(II)alamin by binding.

Genes
* Bcer98_1202: ATP--cobalamin adenosyltransferase [K00798; EC 2.5.1.17]
* Bcer98_2983: methionine synthase [K00548; EC 2.1.1.13]

This pathway is Cobalamin transport and metabolism - Bacillus cytotoxicus.
KEGG pathway bcy04980
Class: Organismal Systems > Digestive system
